Pathway: Vitamin B6 metabolism - Mycobacterium shigaense
KEGG pathway mshg00750
Organism: Mycobacterium shigaense (Prokaryotes > Bacteria > Actinomycetota > Mycobacterium)
Derived from the reference map by orthology, which does not show that the pathway is active here.
Class: Metabolism > Metabolism of cofactors and vitamins

## Reactions
  2-Oxo-3-hydroxy-4-phosphobutanoate <=> O-Phospho-4-hydroxy-L-threonine. O-Phospho-4-hydroxy-L-threonine + 2-Oxoglutarate <=> 2-Oxo-3-hydroxy-4-phosphobutanoate + L-Glutamate (R05085, EC 2.6.1.52). Catalysed by phosphoserine aminotransferase: serC (MSG_04166).
  Pyridoxine phosphate => Pyridoxal phosphate. Pyridoxine phosphate + Oxygen <=> Hydrogen peroxide + Pyridoxal phosphate (R00278, EC 1.4.3.5). Catalysed by pyridoxamine 5'-phosphate oxidase: pdxH (MSG_04161).
  D-Ribose 5-phosphate + D-Glyceraldehyde 3-phosphate + L-Glutamine => Pyridoxal phosphate. D-Ribose 5-phosphate + D-Glyceraldehyde 3-phosphate + L-Glutamine <=> Pyridoxal phosphate + L-Glutamate + 3 H2O + Orthophosphate (R10089, EC 4.3.3.6). Catalysed by pyridoxal 5'-phosphate synthase pdxS subunit: pdxS (MSG_01941); pyridoxal 5'-phosphate synthase pdxT subunit: pdxT (MSG_01943).
  O-Phospho-4-hydroxy-L-threonine => 4-Hydroxy-L-threonine. O-Phospho-4-hydroxy-L-threonine + H2O <=> 4-Hydroxy-L-threonine + Orthophosphate (R05086, EC 4.2.3.1). Catalysed by threonine synthase: thrC (MSG_03680).
  Pyridoxine <=> Pyridoxal. Pyridoxine + NADP+ <=> Pyridoxal + NADPH + H+ (R01708, EC 1.1.1.65). Catalysed by pyridoxine 4-dehydrogenase: MSG_00775, MSG_01931, MSG_03030.
  Pyridoxine <=> Pyridoxal. Pyridoxine + Oxygen <=> Pyridoxal + Hydrogen peroxide (R01711, EC 1.4.3.5). Catalysed by pyridoxamine 5'-phosphate oxidase: pdxH.
  Pyridoxamine phosphate => Pyridoxal phosphate. Pyridoxamine phosphate + H2O + Oxygen <=> Pyridoxal phosphate + Ammonia + Hydrogen peroxide (R00277, EC 1.4.3.5). Catalysed by pyridoxamine 5'-phosphate oxidase: pdxH.
  Pyridoxamine <=> Pyridoxal. Pyridoxamine + H2O + Oxygen <=> Pyridoxal + Ammonia + Hydrogen peroxide (R01710, EC 1.4.3.5). Catalysed by pyridoxamine 5'-phosphate oxidase: pdxH.

## Compounds on the reference map, across all species
Pyridoxal phosphate; L-Glutamine; D-Ribose 5-phosphate; D-Glyceraldehyde 3-phosphate; Succinate semialdehyde; Pyridoxal; Glycolaldehyde; D-Erythrose 4-phosphate; Pyridoxine; Pyridoxamine; Pyridoxine phosphate; Pyridoxamine phosphate; 4-Pyridoxate; 4-Pyridoxolactone; 2-(Acetamidomethylene)succinate; 3-Hydroxy-2-methylpyridine-5-carboxylate; 4-Phospho-D-erythronate; 2-(Hydroxymethyl)-4-oxobutanoate; 3-Hydroxy-2-methylpyridine-4,5-dicarboxylate; 2-(Hydroxymethyl)-3-(acetamidomethylene)succinate; 3-Hydroxy-4-hydroxymethyl-2-methylpyridine-5-carboxylate; 2-Methyl-3-hydroxy-5-formylpyridine-4-carboxylate; Isopyridoxal; 5-Pyridoxolactone; 2-Oxo-3-hydroxy-4-phosphobutanoate; O-Phospho-4-hydroxy-L-threonine; 4-Hydroxy-L-threonine; 2-Amino-3-oxo-4-phosphonooxybutyrate; 3-Amino-2-oxopropyl phosphate

## Modules complete in this genome
  Pyridoxal phosphate biosynthesis, R5P + glyceraldehyde-3P + glutamine => pyridoxal-P (M00916)

## Related pathways
  Glycolysis / Gluconeogenesis; Pentose phosphate pathway; Glyoxylate and dicarboxylate metabolism; Butanoate metabolism; Thiamine metabolism
